Glycine, serine and threonine metabolism in unclassified Clostridiales 5 (metagenomic species pangenome msp_0976)
Subsystem of Gut microbiome atlas model msp_0976, a genome-scale metabolic model of unclassified Clostridiales 5 (metagenomic species pangenome msp_0976). It holds 15 reactions.
The model file names no subsystems; reactions are grouped by the subsystem or pathway that their identifiers have in BiGG, VMH, KEGG or MetaCyc, so a group may be only a fragment of its pathway.

1. Succinyl-CoA:glycine C-succinyl-transferase(decarboxylating), EC 2.3.1.29, 2.3.1.37
   CoA + L-2-Amino-acetoacetate => Acetyl-CoA + Glycine  (cytosol)

2. Glycine:2-oxoglutarate aminotransferase, EC 2.6.1.4
   2-Oxoglutarate + Glycine <=> L-Glutamate + Glyoxalate  (cytosol)

3. 3-Phosphoserine:2-oxoglutarate aminotransferase, EC 2.6.1.52
   2-Oxoglutarate + phosphoserine <=> L-Glutamate + 3-Phosphonooxypyruvate  (cytosol)

4. 3-Phospho-D-glycerate:NAD+ 2-oxidoreductase, EC 1.1.1.95
   NADH + H+ + 3-Phosphonooxypyruvate => NAD + 3-Phosphoglycerate  (cytosol)

5. 5,10-Methylenetetrahydrofolate:glycine hydroxymethyltransferase, EC 2.1.2.1
   H2O + Glycine + 5-10-Methylenetetrahydrofolate <=> L-Serine + Tetrahydrofolate  (cytosol)

6. L-serine ammonia-lyase, EC 4.2.1.13, 4.3.1.15, 4.3.1.17, 4.3.1.19
   L-Serine => NH3 + Pyruvate  (cytosol)

7. L-Serine hydro-lyase (adding indoleglycerol-phosphate), EC 4.2.1.20
   L-Serine + Indoleglycerol phosphate => H2O + L-Tryptophan + Glyceraldehyde3-phosphate  (cytosol)

8. S-aminomethyldihydrolipoylprotein:(6S)-tetrahydrofolate, EC 2.1.2.10
   Tetrahydrofolate + S-Aminomethyldihydrolipoylprotein <=> NH3 + 5-10-Methylenetetrahydrofolate + Dihydrolipolprotein  (cytosol)

9. dihydrolipoylprotein:NAD+ oxidoreductase, EC 1.8.1.4
   NAD + Dihydrolipolprotein <=> NADH + H+ + Lipoylprotein  (cytosol)

10. glycine:lipoylprotein oxidoreductase (decarboxylating and, EC 1.4.4.2
   Glycine + H+ + Lipoylprotein => CO2 + S-Aminomethyldihydrolipoylprotein  (cytosol)

11. ATP:L-aspartate 4-phosphotransferase, EC 2.7.2.4
   ATP + L-Aspartate + H+ <=> ADP + 4-Phospho-L-aspartate  (cytosol)

12. L-Aspartate-4-semialdehyde:NADP+ oxidoreductase (phosphorylating), EC 1.2.1.11
   NADP + Phosphate + L-Aspartate4-semialdehyde <=> NADPH + 4-Phospho-L-aspartate  (cytosol)

13. Sarcosine:oxygen oxidoreductase (demethylating), EC 1.5.3.1
   H2O + O2 + Sarcosine => H2O2 + Glycine + Formaldehyde  (cytosol)

14. L-Threonine:NAD+ oxidoreductase, EC 1.1.1.103
   NADH + H+ + L-2-Amino-acetoacetate => NAD + L-Threonine  (cytosol)

15. O-Phospho-L-homoserine phospho-lyase (adding water), EC 4.2.3.1, 4.2.99.2
   H2O + O-Phospho-L-homoserine => Phosphate + H+ + L-Threonine  (cytosol)